# Phenylalanine, tyrosine and tryptophan biosynthesis - Spiribacter sp. 2438
KEGG pathway spiz00400
Organism: Spiribacter sp. 2438 (Prokaryotes > Bacteria > other Gammaproteobacteria > Spiribacter)
The steps and any description are KEGG's general ones. This genome's genes are matched to them by orthology.
Class: Metabolism > Amino acid metabolism

Shikimate pathway, phosphoenolpyruvate + erythrose-4P => chorismate (module M00022, complete in this genome)
Step 1: Phosphoenolpyruvate + D-Erythrose 4-phosphate => 2-Dehydro-3-deoxy-D-arabino-heptonate 7-phosphate. Phosphoenolpyruvate + D-Erythrose 4-phosphate + H2O <=> 2-Dehydro-3-deoxy-D-arabino-heptonate 7-phosphate + Orthophosphate (R01826, EC 2.5.1.54). Catalysed by 3-deoxy-7-phosphoheptulonate synthase: GJ672_07960.
Step 2: 2-Dehydro-3-deoxy-D-arabino-heptonate 7-phosphate => 3-Dehydroquinate. 2-Dehydro-3-deoxy-D-arabino-heptonate 7-phosphate <=> 3-Dehydroquinate + Orthophosphate (R03083, EC 4.2.3.4). Catalysed by 3-dehydroquinate synthase: aroB (GJ672_01390).
Step 3: 3-Dehydroquinate <=> 3-Dehydroshikimate. 3-Dehydroquinate <=> 3-Dehydroshikimate + H2O (R03084, EC 4.2.1.10). Catalysed by 3-dehydroquinate dehydratase II: aroQ (GJ672_00645).
Step 4: 3-Dehydroshikimate <=> Shikimate. Shikimate + NADP+ <=> 3-Dehydroshikimate + NADPH + H+ (R02413, EC 1.1.1.25). Catalysed by shikimate dehydrogenase: aroE (GJ672_01355).
Step 5: Shikimate => Shikimate 3-phosphate. ATP + Shikimate <=> ADP + Shikimate 3-phosphate (R02412, EC 2.7.1.71). Catalysed by shikimate kinase: GJ672_01395, GJ672_02450.
Step 6: Shikimate 3-phosphate <=> 5-O-(1-Carboxyvinyl)-3-phosphoshikimate. Phosphoenolpyruvate + Shikimate 3-phosphate <=> Orthophosphate + 5-O-(1-Carboxyvinyl)-3-phosphoshikimate (R03460, EC 2.5.1.19). Catalysed by 3-phosphoshikimate 1-carboxyvinyltransferase: aroA (GJ672_03385).
Step 7: 5-O-(1-Carboxyvinyl)-3-phosphoshikimate => Chorismate. 5-O-(1-Carboxyvinyl)-3-phosphoshikimate <=> Chorismate + Orthophosphate (R01714, EC 4.2.3.5). Catalysed by chorismate synthase: aroC (GJ672_07340).

Tryptophan biosynthesis, chorismate => tryptophan (module M00023, partly present)
Step 1: Chorismate => Anthranilate. Chorismate + Ammonia <=> Anthranilate + Pyruvate + H2O (R00985, EC 4.1.3.27). Catalysed by anthranilate synthase component I: GJ672_01755; anthranilate synthase component II: GJ672_01760. Alternatively: Chorismate + L-Glutamine <=> Anthranilate + Pyruvate + L-Glutamate (R00986, EC 4.1.3.27). Catalysed by anthranilate synthase component I: GJ672_01755; anthranilate synthase component II: GJ672_01760.
Step 2: Anthranilate <=> N-(5-Phospho-D-ribosyl)anthranilate. Reaction R01073. No gene is listed for this step.
Step 3: N-(5-Phospho-D-ribosyl)anthranilate <=> 1-(2-Carboxyphenylamino)-1-deoxy-D-ribulose 5-phosphate (R03509, EC 5.3.1.24). Catalysed by phosphoribosylanthranilate isomerase: GJ672_07305.
Step 4: 1-(2-Carboxyphenylamino)-1-deoxy-D-ribulose 5-phosphate <=> Indoleglycerol phosphate. 1-(2-Carboxyphenylamino)-1-deoxy-D-ribulose 5-phosphate <=> Indoleglycerol phosphate + CO2 + H2O (R03508, EC 4.1.1.48). Catalysed by indole-3-glycerol phosphate synthase: trpC (GJ672_01770).
Step 5: Indoleglycerol phosphate <=> L-Tryptophan. L-Serine + Indoleglycerol phosphate <=> L-Tryptophan + D-Glyceraldehyde 3-phosphate + H2O (R02722, EC 4.2.1.20). Catalysed by tryptophan synthase alpha chain: GJ672_07295; tryptophan synthase beta chain: trpB (GJ672_07300); tryptophan synthase beta chain: GJ672_06540.

Tyrosine biosynthesis, chorismate => HPP => tyrosine (module M00025, partly present)
Step 1: Chorismate <=> Prephenate (R01715, EC 5.4.99.5). Catalysed by chorismate mutase / prephenate dehydratase: pheA (GJ672_03375).
Step 2: Prephenate <=> 3-(4-Hydroxyphenyl)pyruvate. Prephenate + NAD+ <=> 3-(4-Hydroxyphenyl)pyruvate + CO2 + NADH + H+ (R01728, EC 1.3.1.12). Catalysed by prephenate dehydrogenase: GJ672_03380.
Step 3: 3-(4-Hydroxyphenyl)pyruvate <=> L-Tyrosine. L-Tyrosine + 2-Oxoglutarate <=> 3-(4-Hydroxyphenyl)pyruvate + L-Glutamate (R00734, EC 2.6.1.1, 2.6.1.9). Catalysed by aspartate aminotransferase: GJ672_03565; histidinol-phosphate aminotransferase: hisC (GJ672_06625).

Further reactions
* Prephenate => Phenylpyruvate. Prephenate <=> Phenylpyruvate + H2O + CO2 (R01373, EC 4.2.1.51). Catalysed by chorismate mutase / prephenate dehydratase: pheA.
* Phenylpyruvate <=> L-Phenylalanine. L-Phenylalanine + 2-Oxoglutarate <=> Phenylpyruvate + L-Glutamate (R00694, EC 2.6.1.1, 2.6.1.9). Catalysed by aspartate aminotransferase: GJ672_03565; histidinol-phosphate aminotransferase: hisC.
* L-Arogenate => L-Phenylalanine. L-Arogenate <=> L-Phenylalanine + H2O + CO2 (R00691, EC 4.2.1.51). Catalysed by chorismate mutase / prephenate dehydratase: pheA.
* Indoleglycerol phosphate <=> Indole. Indoleglycerol phosphate <=> Indole + D-Glyceraldehyde 3-phosphate (R02340, EC 4.2.1.20). Catalysed by tryptophan synthase alpha chain: GJ672_07295; tryptophan synthase beta chain: trpB; tryptophan synthase beta chain: GJ672_06540.
* Indole => L-Tryptophan. L-Serine + Indole <=> L-Tryptophan + H2O (R00674, EC 4.2.1.20). Catalysed by tryptophan synthase alpha chain: GJ672_07295; tryptophan synthase beta chain: trpB; tryptophan synthase beta chain: GJ672_06540.

Modules complete in this genome
* Shikimate pathway, phosphoenolpyruvate + erythrose-4P => chorismate (M00022)
